Organism: Calamus simplicifolius
Source: MapMan bin assignment (PLAZA 5.0)

Genes assigned to this bin (2):
- CALSI_Maker00029831
- CALSI_Maker00031291

MapMan bin: Coenzyme metabolism > iron-sulfur cluster assembly machinery > cytosolic CIA system > transfer phase > assembly factor (CIA1)
Identifier: 7.11.3.2.1
Parent bin: Coenzyme metabolism > iron-sulfur cluster assembly machinery > cytosolic CIA system > transfer phase
